Organism: Hansschlegelia zhihuaiae. Proteins placed by automatic annotation (unreviewed entries).

Sub-pathway: (S)-dihydroorotate from bicarbonate
Step 1 of 3: carbamoyl-phosphate synthase (glutamine-hydrolyzing) (EC 6.3.5.5); glutaminase (EC 3.5.1.2). Genes: carA (EK403_06090, A0A4Q0MMX9)
  hydrogencarbonate + L-glutamine + 2 ATP + H2O = carbamoyl phosphate + L-glutamate + 2 ADP + phosphate + 2 H(+) [RHEA:18633]
  L-glutamine + H2O = L-glutamate + NH4(+) [RHEA:15889]
Step 1 of 3: carbamoyl-phosphate synthase (glutamine-hydrolyzing) (EC 6.3.5.5); carbamoyl-phosphate synthase (ammonia) (EC 6.3.4.16). Genes: carB (EK403_06125, A0A4Q0MLI0)
  hydrogencarbonate + L-glutamine + 2 ATP + H2O = carbamoyl phosphate + L-glutamate + 2 ADP + phosphate + 2 H(+) [RHEA:18633]
  hydrogencarbonate + NH4(+) + 2 ATP = carbamoyl phosphate + 2 ADP + phosphate + 2 H(+) [RHEA:18029]
Step 2 of 3: aspartate carbamoyltransferase (EC 2.1.3.2). Genes: pyrB (EK403_04430, A0A4Q0MME7)
  carbamoyl phosphate + L-aspartate = N-carbamoyl-L-aspartate + phosphate + H(+) [RHEA:20013]

Sub-pathway: orotate from (S)-dihydroorotate (quinone route)
Step 1 of 1: dihydroorotate dehydrogenase (quinone) (EC 1.3.5.2). Genes: pyrD (EK403_21130, A0A4Q0M3N2)
  (S)-dihydroorotate + a quinone = orotate + a quinol [RHEA:30187]

Sub-pathway: UMP from orotate
Step 1 of 2: orotate phosphoribosyltransferase (EC 2.4.2.10). Genes: pyrE (EK403_11630, A0A4V1KJ67)
  orotidine 5'-phosphate + diphosphate = orotate + 5-phospho-alpha-D-ribose 1-diphosphate [RHEA:10380]
Step 2 of 2: orotidine-5'-phosphate decarboxylase (EC 4.1.1.23). Genes: pyrF (EK403_18460, A0A4Q0M9F2)
  orotidine 5'-phosphate + H(+) = UMP + CO2 [RHEA:11596]

Pathway: UMP biosynthesis via de novo pathway (pyrimidine metabolism) in Hansschlegelia zhihuaiae.
